Path2Models BMID000000141359: genome-scale metabolic model of Drosophila persimilis
Generated automatically from KEGG and MetaCyc with the SuBliMinaL Toolbox for the Path2Models project (PMID 24180668). The file also holds 1194 placeholder transport steps without genes, one for each metabolite, which are not listed.

The model has 1174 reactions, 2330 metabolites and 895 genes. Metabolites by compartment: intracellular 1149, extracellular 1148, biomass 33.
The model assigns no subsystems; reactions are grouped by the KEGG pathway of their KEGG reaction, so a group may be only a fragment of its pathway. Arrows are two-way because the pipeline did not curate directions.

Subsystems (reactions, genes):
- Purine metabolism: 91, 120
- Pyrimidine metabolism: 67, 82
- Fatty acid biosynthesis: 46, 21
- Arginine and proline metabolism: 44, 50
- Glycolysis / Gluconeogenesis: 39, 50
- Amino sugar and nucleotide sugar metabolism: 38, 49
- Glycerophospholipid metabolism: 38, 53
- Glycine, serine and threonine metabolism: 35, 26
- Valine, leucine and isoleucine degradation: 35, 32
- Pyruvate metabolism: 34, 53
- Fatty acid degradation: 33, 32
- Fatty acid elongation: 31, 25
- Alanine, aspartate and glutamate metabolism: 30, 28
- N-Glycan biosynthesis: 29, 35
- Citrate cycle (TCA cycle): 26, 37
- Inositol phosphate metabolism: 25, 32
- One carbon pool by folate: 25, 13
- Galactose metabolism: 24, 28
- Cysteine and methionine metabolism: 24, 19
- Aminoacyl-tRNA biosynthesis: 24, 40
- Metabolism of xenobiotics by cytochrome P450: 24, 47
- Carbon fixation pathways in prokaryotes: 23, 54
- Tryptophan metabolism: 23, 18
- Sphingolipid metabolism: 23, 24
- Folate biosynthesis: 23, 20
- Tyrosine metabolism: 22, 16
- Glutathione metabolism: 21, 55
- Starch and sucrose metabolism: 20, 47
- Methane metabolism: 19, 32
- Glyoxylate and dicarboxylate metabolism: 19, 28
- Lysine degradation: 19, 37
- Porphyrin and chlorophyll metabolism: 19, 35
- Carbon fixation in photosynthetic organisms: 18, 26
- Fructose and mannose metabolism: 18, 24
- Pentose phosphate pathway: 17, 18
- Propanoate metabolism: 17, 16
- Reactions with no subsystem: 17, 34
- Ubiquinone and other terpenoid-quinone biosynthesis: 17, 10
- Biosynthesis of unsaturated fatty acids: 16, 23
- Insect hormone biosynthesis: 16, 13
- Terpenoid backbone biosynthesis: 15, 18
- Various types of N-glycan biosynthesis: 15, 22
- Butanoate metabolism: 14, 31
- Glycerolipid metabolism: 14, 32
- Pentose and glucuronate interconversions: 13, 34
- beta-Alanine metabolism: 13, 16
- Glycosaminoglycan degradation: 13, 14
- Pantothenate and CoA biosynthesis: 12, 9
- Ether lipid metabolism: 12, 21
- Vitamin B6 metabolism: 12, 3
- Nicotinate and nicotinamide metabolism: 11, 11
- Drug metabolism - other enzymes: 11, 35
- Phenylalanine metabolism: 10, 11
- Drug metabolism - cytochrome P450: 10, 47
- Other types of O-glycan biosynthesis: 9, 10
- Glycosylphosphatidylinositol(GPI)-anchor biosynthesis: 9, 16
- Phenylalanine, tyrosine and tryptophan biosynthesis: 8, 4
- Selenocompound metabolism: 8, 8
- Glycosaminoglycan biosynthesis - heparan sulfate / heparin: 8, 7
- Primary bile acid biosynthesis: 8, 5
- Taurine and hypotaurine metabolism: 7, 14
- Valine, leucine and isoleucine biosynthesis: 7, 2
- Retinol metabolism: 7, 23
- Isoquinoline alkaloid biosynthesis: 6, 6
- Sulfur metabolism: 6, 4
- Caffeine metabolism: 6, 4
- Lysine biosynthesis: 6, 6
- Glycosaminoglycan biosynthesis - chondroitin sulfate / dermatan sulfate: 6, 6
- Arachidonic acid metabolism: 6, 14
- Ascorbate and aldarate metabolism: 5, 23
- Nitrogen metabolism: 5, 7
- Cyanoamino acid metabolism: 5, 6
- Histidine metabolism: 5, 9
- alpha-Linolenic acid metabolism: 5, 11
- Biotin metabolism: 5, 3
- Lipoic acid metabolism: 5, 3
- Chloroalkane and chloroalkene degradation: 5, 5
- Synthesis and degradation of ketone bodies: 4, 5
- D-Glutamine and D-glutamate metabolism: 4, 7
- Glycosphingolipid biosynthesis - globo series: 4, 8
- Glycosphingolipid biosynthesis - ganglio series: 4, 6
- Thiamine metabolism: 4, 2
- Riboflavin metabolism: 4, 5
- Steroid hormone biosynthesis: 4, 1
- Glucosinolate biosynthesis: 3, 1
- Styrene degradation: 3, 4
- D-Arginine and D-ornithine metabolism: 3, 1
- Glycosphingolipid biosynthesis - lacto and neolacto series: 3, 2
- Phenylpropanoid biosynthesis: 3, 2
- Benzoate degradation: 2, 4
- Steroid biosynthesis: 2, 2
- Betalain biosynthesis: 2, 2
- Tropane, piperidine and pyridine alkaloid biosynthesis: 2, 3
- Mucin type O-Glycan biosynthesis: 2, 10
- Streptomycin biosynthesis: 2, 7
- Phosphonate and phosphinate metabolism: 2, 3
- Aminobenzoate degradation: 1, 2
- Novobiocin biosynthesis: 1, 3
- Indole alkaloid biosynthesis: 1, 1
- Tetracycline biosynthesis: 1, 1
- Aflatoxin biosynthesis: 1, 1
- Linoleic acid metabolism: 1, 6
- Zeatin biosynthesis: 1, 1
- Caprolactam degradation: 1, 2

Biomass reaction BIOMASS_REACTION: glycine + L-tyrosine zwitterion + L-aspartate(1-) + L-lysinium(1+) + L-threonine zwitterion + L-isoleucine zwitterion + L-leucine zwitterion + L-valine zwitterion + L-argininium(1+) + L-asparagine zwitterion + glutamate(1-) + L-glutamine zwitterion + L-proline + L-histidine zwitterion + L-alanine zwitterion + L-serine + L-cysteine zwitterion + L-methionine zwitterion + L-phenylalanine + L-tryptophan zwitterion + AMP + GMP(3-) + CMP + UMP(2-) + dAMP + dGMP(2-) + dCMP(2-) + dTMP + glycogen + ATP => ADP + phosphate + biomass